Protein homeostasis > protein quality control > ribosome-associated chaperone activities
Marchantia polymorpha, MapMan bin assignment (PLAZA 5.0)

Identifier: 19.1.2
Parent bin: Protein homeostasis > protein quality control
Child terms with annotated genes: Protein homeostasis > protein quality control > ribosome-associated chaperone activities > NAC chaperone heterodimer (2); Protein homeostasis > protein quality control > ribosome-associated chaperone activities > co-chaperone (Jjj1) (1); Protein homeostasis > protein quality control > ribosome-associated chaperone activities > co-chaperone (ZRF) (1)

Protein homeostasis > protein quality control > ribosome-associated chaperone activities > NAC chaperone heterodimer (2):
- Mapoly0043s0120
- Mapoly0147s0018

Protein homeostasis > protein quality control > ribosome-associated chaperone activities > co-chaperone (Jjj1) (1):
Mapoly0088s0065

Protein homeostasis > protein quality control > ribosome-associated chaperone activities > co-chaperone (ZRF) (1):
Mapoly0114s0007
